One subsystem of EMBL GEMs Paenibacillus wynnii DSM 18334, a genome-scale metabolic model of Paenibacillus wynnii DSM 18334: 19 reactions and 28 genes.
The model file names no subsystems; reactions are grouped by the subsystem or pathway that their identifiers have in BiGG, VMH, KEGG or MetaCyc, so a group may be only a fragment of its pathway.

1. 3-deoxy-D-arabino-heptulosonate 7-phosphate synthetase, EC 2.5.1.54
   D-Erythrose 4-phosphate + H2O + Phosphoenolpyruvate -> 2-Dehydro-3-deoxy-D-arabino-heptonate 7-phosphate + Phosphate  (cytosol)
   Genes: WP_036647870.1 or WP_036648593.1

2. 3-dehydroquinate synthase, EC 4.2.3.4
   2-Dehydro-3-deoxy-D-arabino-heptonate 7-phosphate -> 3-Dehydroquinate + Phosphate  (cytosol)
   Genes: WP_036657172.1

3. 3-dehydroquinate dehydratase, irreversible, EC 4.2.1.10
   3-Dehydroquinate -> 3-Dehydroshikimate + H2O  (cytosol)
   Genes: WP_036650154.1

4. Shikimate dehydrogenase, EC 1.1.1.282
   3-Dehydroshikimate + H+ + NADPH <-> NADP+ + Shikimate  (cytosol)
   Genes: WP_052087974.1

5. Shikimate kinase, EC 2.7.1.71
   ATP + Shikimate -> ADP + H+ + Shikimate 5-phosphate  (cytosol)
   Genes: WP_036658816.1

6. 3-phosphoshikimate 1-carboxyvinyltransferase, EC 2.5.1.19
   Phosphoenolpyruvate + Shikimate 5-phosphate <-> 5-O-(1-Carboxyvinyl)-3-phosphoshikimate + Phosphate  (cytosol)
   Genes: WP_036654773.1

7. Chorismate synthase, EC 4.2.3.5
   5-O-(1-Carboxyvinyl)-3-phosphoshikimate -> Chorismate + Phosphate  (cytosol)
   Genes: WP_036659142.1

8. Anthranilate synthase, EC 4.1.3.27
   Chorismate + L-Glutamine -> Anthranilate + L-Glutamate + H+ + Pyruvate  (cytosol)
   Genes: WP_036655240.1 or (WP_036651531.1 and WP_036657166.1)

9. Anthranilate phosphoribosyltransferase, EC 2.4.2.18
   Anthranilate + 5-Phospho-alpha-D-ribose 1-diphosphate -> Diphosphate + N-(5-Phospho-D-ribosyl)anthranilate  (cytosol)
   Genes: WP_036655240.1 or WP_036657164.1

10. Phosphoribosylanthranilate isomerase (irreversible), EC 5.3.1.24
   N-(5-Phospho-D-ribosyl)anthranilate -> 1-(2-Carboxyphenylamino)-1-deoxy-D-ribulose 5-phosphate  (cytosol)
   Genes: WP_036657158.1

11. Indole-3-glycerol-phosphate synthase, EC 4.1.1.48
   1-(2-Carboxyphenylamino)-1-deoxy-D-ribulose 5-phosphate + H+ -> C'-(3-Indolyl)-glycerol 3-phosphate + CO2 + H2O  (cytosol)
   Genes: WP_036657161.1

12. Tryptophan synthase (indoleglycerol phosphate), EC 4.2.1.20
   C'-(3-Indolyl)-glycerol 3-phosphate + L-Serine -> Glyceraldehyde 3-phosphate + H2O + L-Tryptophan  (cytosol)
   Genes: WP_036657153.1 and WP_036657156.1

13. Tryptophan synthase (indoleglycerol phosphate), EC 4.2.1.20
   C'-(3-Indolyl)-glycerol 3-phosphate -> Glyceraldehyde 3-phosphate + Indole  (cytosol)
   Genes: WP_036657153.1

14. Tryptophan synthase (indole), EC 4.2.1.20
   Indole + L-Serine -> H2O + L-Tryptophan  (cytosol)
   Genes: WP_036657156.1

15. Phenylalanine transaminase, EC 2.6.1.9
   2-Oxoglutarate + L-Phenylalanine <-> L-Glutamate + Phenylpyruvate  (cytosol)
   Genes: WP_036648652.1 or WP_036649760.1 or WP_036651356.1 or WP_036657151.1 or WP_036657942.1 or WP_052087740.1 or WP_052088522.1

16. Tyrosine transaminase, EC 2.6.1.1, 2.6.1.5, 2.6.1.57
   2-Oxoglutarate + L-Tyrosine <-> 3-(4-Hydroxyphenyl)pyruvate + L-Glutamate  (cytosol)
   Genes: WP_036648652.1 or WP_036649760.1 or WP_036651356.1 or WP_036657151.1 or WP_052087740.1 or WP_052088522.1

17. Chorismate mutase, EC 5.4.99.5
   Chorismate -> Prephenate  (cytosol)
   Genes: WP_036647870.1 or WP_036648593.1 or WP_036649252.1 or WP_036657169.1 or WP_036658262.1

18. Prephenate dehydrogenase, EC 1.3.1.12
   NAD+ + Prephenate -> 3-(4-Hydroxyphenyl)pyruvate + CO2 + NADH  (cytosol)
   Genes: WP_036649252.1 or WP_036657149.1

19. Prephenate dehydratase, EC 4.2.1.91
   H+ + Prephenate -> CO2 + H2O + Phenylpyruvate  (cytosol)
   Genes: WP_036658255.1

Genes: WP_036655240.1, WP_036657164.1, WP_036651531.1, WP_036657166.1, WP_036647870.1, WP_036648593.1, WP_036649252.1, WP_036657169.1, WP_036658262.1, WP_036659142.1, WP_036657172.1, WP_036650154.1, WP_036657161.1, WP_036648652.1, WP_036649760.1, WP_036651356.1, WP_036657151.1, WP_036657942.1, WP_052087740.1, WP_052088522.1, WP_036657149.1, WP_036658255.1, WP_036657158.1, WP_036654773.1, WP_052087974.1, WP_036658816.1, WP_036657153.1, WP_036657156.1

Subsystem: Tyrosine, Tryptophan, and Phenylalanine Metabolism